A KEGG organism pathway
Organism: Segatella oris (Prokaryotes > Bacteria > Bacteroidota > Segatella)
Derived from the reference map by orthology, which does not show that the pathway is active here.

[Interactions and regulation (reference wiring, genes placed by orthology)]
* mdtE/ttgA binds bepG/bepE.
* The complex of mdtE/ttgA + bepG/bepE binds oprM_1/NCTC13071_02171 [tolC].
* lpxA_1 activates KDO2-lipid A.

[Genes]
* amiB (NCTC13071_02245): N-acetylmuramoyl-L-alanine amidase AmiB precursor [K01448; EC 3.5.1.28]
* mucD (NCTC13071_01390): Probable periplasmic serine endoprotease DegP-like precursor [K04771; EC 3.4.21.107]
* mdtE (NCTC13071_00594): Multidrug resistance protein MdtE precursor [K03585]
* ttgA (NCTC13071_02405): Probable efflux pump periplasmic linker ttgA precursor [K03585]
* bepG (NCTC13071_00595): Efflux pump membrane transporter BepG [K18138]
* bepE (NCTC13071_02406): Efflux pump membrane transporter BepE [K18138]
* oprM_1 (NCTC13071_01858): Outer membrane protein oprM precursor [K12340]
* NCTC13071_02171: outer membrane channel protein [K12340]
* lpxA_1 (NCTC13071_01548): Acyl-[acyl-carrier-protein]--UDP-N-acetylglucosamine O-acyltransferase [K00677; EC 2.3.1.129]

Name of this pathway: Cationic antimicrobial peptide (CAMP) resistance - Segatella oris
KEGG pathway poc01503
Class: Human Diseases > Drug resistance: antimicrobial

Cationic antimicrobial peptides (CAMPs) play an important role in host defense against microbial infection and are key components of the innate immune response. These are found among all classes of life ranging from prokaryotes to humans. In addition to the natural peptides, thousands of synthetic variants have been produced. CAMPs weaken the integrity of the bacterial inner and outer membranes and subsequently kill bacterial cells. On the other hand, bacteria have developed a number of mechanisms against CAMPs. These resistance mechanisms include decreased affinity to CAMPs by substitution of anionic cell surface constituents with cationic molecules; biosynthesis and crosslinking of cell envelope components; external trapping mechanisms that bind or neutralize the CAMPs by direct secretion of proteins, or the release of CAMPs binding molecules from the host cell surface; membrane efflux pumps; and production of peptidases.
